EMBL GEMs Ottowia thiooxydans DSM 14619: Folate Metabolism
Organism: Ottowia thiooxydans DSM 14619
11 reactions and 14 genes.
The model file names no subsystems; reactions are grouped by the subsystem or pathway that their identifiers have in BiGG, VMH, KEGG or MetaCyc, so a group may be only a fragment of its pathway.

reaction | equation | compartment | EC | gene rule | PMID
Folate reductase | NADPH + Folate -> 7,8-Dihydrofolate + NADP+ | cytosol | 1.5.1.3 | WP_036593173.1 | -
Glycolaldehyde dehydrogenase | Glycolaldehyde + H2O + NAD+ -> Glycolate + 2 H+ + NADH | cytosol | 1.2.1.21 | WP_028604809.1 or WP_036593804.1 | -
2-amino-4-hydroxy-6-hydroxymethyldihydropteridine diphosphokinase | ATP + 2 Amino 4 hydroxy 6 hydroxymethyl 7 8 dihydropteridine -> AMP + H+ + 2 Amino 4 hydroxy 6 hydroxymethyl 7 8 dihydropteridine diphosphate | cytosol | - | WP_051237443.1 | -
Dihydropteroate synthase | 4-Aminobenzoate + 2 Amino 4 hydroxy 6 hydroxymethyl 7 8 dihydropteridine diphosphate -> Dihydropteroate + Diphosphate | cytosol | 2.5.1.15 | WP_028605680.1 | -
Aminomethyltransferase | 5-Formyltetrahydrofolate + H+ -> H2O + 5,10-Methenyltetrahydrofolate | cytosol | 2.1.2.10 | WP_028603587.1 | -
Methenyltetrahydrofolate cyclohydrolase | H2O + 5,10-Methenyltetrahydrofolate <-> 10-Formyltetrahydrofolate + H+ | cytosol | 3.5.4.9 | WP_028605228.1 | -
Formyltetrahydrofolate deformylase | 10-Formyltetrahydrofolate + H2O -> Formate + H+ + 5,6,7,8-Tetrahydrofolate | cytosol | 3.5.1.10 | WP_028601704.1 | -
Glycine Cleavage System | Glycine + NAD+ + 5,6,7,8-Tetrahydrofolate -> CO2 + 5,10-Methylenetetrahydrofolate + NADH + Ammonium | cytosol | 2.1.2.10 | WP_028603416.1 and WP_028603417.1 and WP_028603419.1 and WP_028605370.1 | -
Methylenetetrahydrofolate dehydrogenase (NADP) | 5,10-Methylenetetrahydrofolate + NADP+ <-> 5,10-Methenyltetrahydrofolate + NADPH | cytosol | 1.5.1.5 | WP_028605228.1 | -
Tetrahydrofolate aminomethyltransferase | H2O + 5,10-Methenyltetrahydrofolate -> 5-Formyltetrahydrofolate + H+ | cytosol | 2.1.2.10 | WP_028602650.1 | -
5 10 methylenetetrahydrofolatereductase  NADPH | 2 H+ + 5,10-Methylenetetrahydrofolate + NADPH -> 5-Methyltetrahydrofolate + NADP+ | cytosol | 1.5.1.20 | WP_036593811.1 | -